purine deoxyribonucleosides salvage

Organism: Vitis vinifera
Source: GrapeCyc enzyme list, placed on PMN pathways by enzyme name (computationally predicted pathway/genome database)

Identifier: PWY-7224
Pathway class: Metabolic Clusters; Purine Nucleotide Salvage
Evidence in the reference record: experimental

Summary (from the reference record of this pathway):
General Background Deoxyribonucleotides are synthesised de novo at the diphosphate level through reduction of the 2’-hydroxyl group of the corresponding ribonucleotides (see adenosine deoxyribonucleotides de novo biosynthesis II and guanosine deoxyribonucleotides de novo biosynthesis II). This reduction is mediated by the key enzyme ribonucleoside-diphosphate reductase. The de novo synthesis of ribonucleotides is very expensive, and organisms have adapted to salvage potential precursors from their environment. Since nucleotides can not be imported into the cell due to the negative charge of the phosphate groups, salvage is limited to free bases and nucleosides. Salvage is very important for many types of organisms and cells. It has been shown that in quiescent or terminally differentiated mammalian cells, resting in the G0 phase, ribonucleotide reductase is not produced due to a block during transcription and the cells rely on salvage for deoxyribonucleotides for DNA repair [PMID 3044582, 1696835]. Similarly, the salvage pathway is the sole provider of deoxyribonucleotides to be used in DNA repair or mitochondrial DNA replication in G1 cells. The deoxyribonucleosides enter through the cell membrane by facilitated diffusion via a low affinity, high capacity, non-concentrative nucleoside carrier protein with a wide specificity, possessed by almost all animal cells [PMID 3048401]. The next step in the salvage pathway is the phosphorylation of the nucleosides to monophosphates. Once phosphorylation occurs, the nucleotides are trapped intracellularly due to their negative charge. About This Pathway The salvage of purine deoxynucleosides to deoxynucleotides is common, but not universal. For example, the yeast Saccharomyces cerevisiae does not have the enzymes that phosphorylate purine deoxynucleosides to deoxynucleoside monophopsphates, and thus is not able to utilize this salvage pathway. Mammalian cells contain four principal nucleoside kinase salvage enzymes, namely deoxycytidine kinase (DCK, EC 2.7.1.74), thymidine kinases 1 and 2 (TK1 and TK2, EC 2.7.1.21), and deoxyguanosine kinase (DGUOK, EC 2.7.1.113). In addition, adenosine kinase (ADK, EC 2.7.1.20) should also be considered a deoxyribonucleoside salvage enzyme, because it is can phosphorylate 2'-deoxyadenosine, although with much lower efficiency that the other enzymes [PMID 7494863]. The phosphorylation of purine deoxyribonucleosides in mammalian cells is mediated predominantly by two of these enzymes, the cytosolic deoxycytidine kinase (DCK) and the mitochondrial deoxyguanosine kinase (DGUOK). The mitochondrial deoxyguanosine kinase is responsible for phosphorylation of purine deoxyribonucleosides in the mitochondrial matrix. It phosphorylate 2'-deoxyguanosine and 2'-deoxyinosine with high affinity (Km < 25 μM) and 2'-deoxyadenosine with lower affinity (Km > 60 μM) [PMID 6295492]. Despite of its name, deoxycytidine kinase catalyzes the phosphorylation of not only 2'-deoxycytidine but also 2'-deoxyadenosine and 2'-deoxyguanosine [PMID 3030413, 7494863]. The enzyme can utilize either ATP or UTP as phosphoryl donors, and based on comparison of in vitro kinetic data of cytarabine phosphorylation by both compounds it has been suggested that UTP is the in vivo relevant donor [PMID 2021937, 1406603]. While there do not appear to exist dedicated enzymes that catalyze the phosphorylation of deoxyribonucleoside 5'-monophosphates to the diphosphate form, the enzymes that catalyze the phosphorylation of ribonucleoside monophosphates, namely adenylate kinase (EC 2.7.4.3) and guanylate kinase (EC 2.7.4.8), appear to also catalyze the reaction with the deoxynucleotides in all species studied so far [PMID 11008000]. Once the diphosphate forms are generated, they are phosphorylated to the triphosphate forms by the broad-substrate range nucleoside-diphosphate kinase (EC 2.7.4.6) [PMID 1659321, 12009894].

Reactions in order:
1. 2'-deoxyadenosine + ATP => H+ + dAMP + ADP (EC 2.7.1.74, 2.7.1.76, 2.7.1.145; DEOXYADENOSINE-KINASE-RXN)
   enzyme: 2'-deoxyadenosine kinase, encoded by Vitvi18g01869
2. ATP + dAMP => ADP + dADP (EC 2.7.4.13, 2.7.4.11; DEOXYADENYLATE-KINASE-RXN)
   no enzyme is linked to this step in the database
3. ATP + dADP => ADP + dATP (EC 2.7.4.6; DADPKIN-RXN)
   no enzyme is linked to this step in the database
4. 2'-deoxyguanosine + ATP => H+ + dGMP + ADP (EC 2.7.1.74, 2.7.1.113, 2.7.1.145; DEOXYGUANOSINE-KINASE-RXN)
   enzyme: 2'-deoxyguanosine kinase, encoded by Vitvi18g01869
5. ATP + dGMP <=> ADP + dGDP (EC 2.7.4.13, 2.7.4.12; GMKALT-RXN)
   no enzyme is linked to this step in the database
6. ATP + dGDP => ADP + dGTP (EC 2.7.4.6; DGDPKIN-RXN)
   no enzyme is linked to this step in the database

Genes (1): Vitvi18g01869
